# secondary metabolism > isoprenoids > tocopherol biosynthesis > tocopherol methyltransferase

Organism: Physcomitrium patens
Source: MapMan bin assignment (MapMan 3, cosmoss V1.6)

Genes assigned to this bin (2):
- Pp1s31_53V6.1
- Pp1s31_53V6.2

Identifier: 16.1.3.5
Parent bin: secondary metabolism > isoprenoids > tocopherol biosynthesis
